Organism: Methylocystis parvus. Proteins placed by automatic annotation (unreviewed entries).

Member: apolipoprotein N-acyltransferase (EC 2.3.1.269). Genes: lnt (F7D14_15115, A0A6B8MAS5)
  N-terminal S-1,2-diacyl-sn-glyceryl-L-cysteinyl-[lipoprotein] + a glycerophospholipid = N-acyl-S-1,2-diacyl-sn-glyceryl-L-cysteinyl-[lipoprotein] + a 2-acyl-sn-glycero-3-phospholipid + H(+) [RHEA:48228]

Pathway: lipoprotein biosynthesis (N-acyl transfer) (protein modification) in Methylocystis parvus.
